Pyridoxine 5'-phosphate biosynthesis in endosymbiont of Riftia pachyptila (vent Ph05)

Class: Cofactor biosynthesis. Proteins placed by automatic annotation (unreviewed entries).

Sub-pathway: pyridoxine 5'-phosphate from D-erythrose 4-phosphate
Step 3 of 5: phosphoserine transaminase (EC 2.6.1.52). Genes: serC (Rifp1Sym_ce00110, G2DEQ8)
  4-(phosphooxy)-L-threonine + 2-oxoglutarate = (R)-3-hydroxy-2-oxo-4-phosphooxybutanoate + L-glutamate [RHEA:16573]
  O-phospho-L-serine + 2-oxoglutarate = 3-phosphooxypyruvate + L-glutamate [RHEA:14329]
Step 4 of 5: 4-hydroxythreonine-4-phosphate dehydrogenase (EC 1.1.1.262). Genes: pdxA (Rifp1Sym_ac00330, G2D9G2)
  4-(phosphooxy)-L-threonine + NAD(+) = 3-amino-2-oxopropyl phosphate + CO2 + NADH [RHEA:32275]
Step 5 of 5: pyridoxine 5'-phosphate synthase (EC 2.6.99.2). Genes: pdxJ (Rifp1Sym_ai00390, G2DAD2)
  3-amino-2-oxopropyl phosphate + 1-deoxy-D-xylulose 5-phosphate = pyridoxine 5'-phosphate + phosphate + 2 H2O + H(+) [RHEA:15265]
